Type II secretion/Type IV pili in Kosmotoga olearia TBF 19.5.1

Genome GCF_000023325.1 (Thermotogota); 7 of 27 orthologous groups present.

- GspD, Type II/type III secretion systems/type IV pilus secretin GspD/PulD/PilQ/YscC/InvG/EscC/HrcC,GspD/ SctC family (COG1450): KOLE_RS09400 (WP_015869185.1, 2628 aa)
- GspE, Type II secretion system/type IV pilus assembly ATPase GspE/PulE/PilB (COG2804): KOLE_RS01825 (WP_012744867.1, 562 aa)
- GspF, Type II secretion system/type IV pilus membrane platform protein GspF/PulF/PilC (COG1459): KOLE_RS09430 (WP_015869190.1, 400 aa)
- GspO, Type II secretion system/type IV prepilin peptidase GspO/PulO/PilD (COG1989): KOLE_RS08590 (WP_015869031.1, 251 aa)
- GspO, Type II secretion system/type IV prepilin peptidase GspO/PulO/PilD (COG2165): KOLE_RS00605 (WP_012744631.1, 145 aa), KOLE_RS02140 (WP_012744929.1, 256 aa), KOLE_RS03660 (WP_015868103.1, 145 aa), KOLE_RS03685 (WP_015868108.1, 125 aa), KOLE_RS04650 (WP_015868292.1, 148 aa), KOLE_RS05885 (WP_015868524.1, 145 aa), KOLE_RS06255 (WP_015868594.1, 144 aa), KOLE_RS11065 (WP_015868078.1, 184 aa), KOLE_RS11300 (WP_012744632.1, 335 aa)
- PilT, Type IV pilus retraction ATPase PilT/PilU (COG2805): KOLE_RS04250 (WP_015868214.1, 351 aa)
- PilV, Type IV pilus minor pilin/pseudopilin PilV (COG4967): KOLE_RS02415 (WP_012744982.1, 188 aa)
Not found in this genome: EpsS (COG6003), FimT (COG4970), GspC (COG3031), GspL (COG4972), GspM (COG3166), GspN (COG6001), GspS (COG6002), ComE (COG4796), PulJ (COG4795), PilO (COG3167), FimV (COG3170), PilA (COG4969), PilE (COG4968), PilF (COG3063), PilJ (COG6004), PilW (COG4966), PilX (COG4726), PilY1 (COG3419), PilX2 (COG6006), PilY2 (COG6005)
